Prostaglandin biosynthesis in Gorilla gorilla gorilla

Class: Lipid metabolism. Proteins placed by automatic annotation (unreviewed entries).

Member: prostaglandin-E synthase (EC 5.3.99.3). Genes: PTGES3 (G3SFD3), LOC101146371 (G3SFM2), ENSGGOG00000043565.1 (A0A2I2ZCD6)
  prostaglandin H2 = prostaglandin E2 [RHEA:12893]
Member: prostaglandin-E synthase (EC 5.3.99.3). Genes: PTGES2 (G3SK79)
  prostaglandin H2 = prostaglandin E2 [RHEA:12893]
  prostaglandin H2 = (12S)-hydroxy-(5Z,8E,10E)-heptadecatrienoate + malonaldehyde [RHEA:48644]
Member: prostaglandin-endoperoxide synthase (EC 1.14.99.1). Genes: PTGS1 (G3R1S7)
  (9Z,12Z)-octadecadienoate + AH2 + O2 = (9R)-hydroxy-(10E,12Z)-octadecadienoate + A + H2O [RHEA:75447]
  (5Z,8Z,11Z,14Z)-eicosatetraenoate + AH2 + 2 O2 = prostaglandin H2 + A + H2O [RHEA:23728]
  (9Z,12Z)-octadecadienoate + AH2 + O2 = (13S)-hydroxy-(9Z,11E)-octadecadienoate + A + H2O [RHEA:75451]
  (9Z,12Z)-octadecadienoate + AH2 + O2 = (13R)-hydroxy-(9Z,11E)-octadecadienoate + A + H2O [RHEA:75455]
  (9Z,12Z)-octadecadienoate + AH2 + O2 = (9S)-hydroxy-(10E,12Z)-octadecadienoate + A + H2O [RHEA:75459]
  (5Z,8Z,11Z,14Z)-eicosatetraenoate + 2 O2 = prostaglandin G2 [RHEA:42596]
  prostaglandin G2 + AH2 = prostaglandin H2 + A + H2O [RHEA:42600]
Member: prostaglandin-endoperoxide synthase (EC 1.14.99.1). Genes: PTGS2 (G3RPV2)
  (9Z,12Z)-octadecadienoate + AH2 + O2 = (9S)-hydroxy-(10E,12Z)-octadecadienoate + A + H2O [RHEA:75459]
  (9Z,12Z)-octadecadienoate + AH2 + O2 = (9R)-hydroxy-(10E,12Z)-octadecadienoate + A + H2O [RHEA:75447]
  (5Z,8Z,11Z,14Z)-eicosatetraenoate + AH2 + 2 O2 = prostaglandin H2 + A + H2O [RHEA:23728]
  (9Z,12Z)-octadecadienoate + AH2 + O2 = (13S)-hydroxy-(9Z,11E)-octadecadienoate + A + H2O [RHEA:75451]
  (9Z,12Z)-octadecadienoate + AH2 + O2 = (13R)-hydroxy-(9Z,11E)-octadecadienoate + A + H2O [RHEA:75455]
  (5Z,8Z,11Z,14Z)-eicosatetraenoate + 2 O2 = prostaglandin G2 [RHEA:42596]
  prostaglandin G2 + AH2 = prostaglandin H2 + A + H2O [RHEA:42600]
  2-(5Z,8Z,11Z,14Z-eicosatetraenoyl)-glycerol + 2 O2 = 2-glyceryl-prostaglandin G2 [RHEA:45288]
  (5Z,8Z,11Z,14Z,17Z)-eicosapentaenoate + AH2 + O2 = (11R)-hydroxy-(5Z,8Z,12E,14Z,17Z)-eicosapentaenoate + A + H2O [RHEA:50848]
  2-(5Z,8Z,11Z,14Z)-eicosatetraenoyl-sn-glycero-3-phosphoethanolamine + 2 O2 = 2-(prostaglandin G2)-sn-glycero-3-phosphoethanolamine [RHEA:54204]
  2-(5Z,8Z,11Z,14Z)-eicosatetraenoyl-sn-glycero-3-phosphocholine + AH2 + O2 = 2-[(15R)-hydroxy-(5Z,8Z,11Z,13E)-eicosatetraenoyl]-sn-glycero-3-phosphocholine + A + H2O [RHEA:53680]
  2-glyceryl-prostaglandin G2 + AH2 = 2-glyceryl-prostaglandin H2 + A + H2O [RHEA:45292]
  (5S)-hydroxy-(6E,8Z,11Z,14Z)-eicosatetraenoate + AH2 + O2 = (5S,15S)-dihydroxy-(6E,8Z,11Z,13E)-eicosatetraenoate + A + H2O [RHEA:48808]
  (5Z,8Z,11Z,14Z)-eicosatetraenoate + O2 = (15R)-hydroperoxy-(5Z,8Z,11Z,13E)-eicosatetraenoate [RHEA:42284]
  (5Z,8Z,11Z,14Z,17Z)-eicosapentaenoate + 2 O2 = prostaglandin G3 [RHEA:50444]
  (5Z,8Z,11Z,14Z,17Z)-eicosapentaenoate + AH2 + O2 = (15R)-hydroxy-(5Z,8Z,11Z,13E,17Z)-eicosapentaenoate + A + H2O [RHEA:48840]
  prostaglandin G1 + AH2 = prostaglandin H1 + A + H2O [RHEA:50432]
  (5Z,8Z,11Z,14Z)-eicosatetraenoate + O2 = 11R-hydroperoxy-(5Z,8Z,12E,14Z)-eicosatetraenoate [RHEA:42280]
  2-(prostaglandin G2)-sn-glycero-3-phosphoethanolamine + AH2 = 2-(prostaglandin H2)-sn-glycero-3-phosphoethanolamine + A + H2O [RHEA:54208]
  2-(prostaglandin G2)-sn-glycero-3-phosphocholine + AH2 = 2-(prostaglandin H2)-sn-glycero-3-phosphocholine + A + H2O [RHEA:54216]
  (8Z,11Z,14Z)-eicosatrienoate + 2 O2 = prostaglandin G1 [RHEA:50424]
  (4Z,7Z,10Z,13Z,16Z,19Z)-docosahexaenoate + AH2 + O2 = 17R-hydroxy-(4Z,7Z,10Z,13Z,15E,19Z)-docosahexaenoate + A + H2O [RHEA:48816]
  (5Z,8Z,11Z,14Z,17Z)-eicosapentaenoate + AH2 + O2 = (18S)-hydroxy-(5Z,8Z,11Z,14Z,16E)-eicosapentaenoate + A + H2O [RHEA:50200]
  (5S)-hydroxy-(6E,8Z,11Z,14Z)-eicosatetraenoate + AH2 + O2 = (5S,11R)-dihydroxy-(6E,8Z,12E,14Z)-eicosatetraenoate + A + H2O [RHEA:48804]
  (5Z,8Z,11Z,14Z,17Z)-eicosapentaenoate + AH2 + O2 = (15S)-hydroxy-(5Z,8Z,11Z,13E,17Z)-eicosapentaenoate + A + H2O [RHEA:50196]
  (9Z,12Z)-octadecadienoate + AH2 + O2 = 9-hydroxy-(10E,12Z)-octadecadienoate + A + H2O [RHEA:50864]
  (4Z,7Z,10Z,13Z,16Z,19Z)-docosahexaenoate + AH2 + O2 = 13-hydroxy-(4Z,7Z,10Z,14E,16Z,19Z)-docosahexaenoate + A + H2O [RHEA:48820]
  prostaglandin G3 + AH2 = prostaglandin H3 + A + H2O [RHEA:50448]
  2-(5Z,8Z,11Z,14Z)-eicosatetraenoyl-sn-glycero-3-phosphocholine + AH2 + O2 = 2-[(15S)-hydroxy-(5Z,8Z,11Z,13E)-eicosatetraenoyl]-sn-glycero-3-phosphocholine + A + H2O [RHEA:53684]
  2-(5Z,8Z,11Z,14Z)-eicosatetraenoyl-sn-glycero-3-phosphocholine + AH2 + O2 = 2-[(11R)-hydroxy-(5Z,8Z,12E,14Z)-eicosatetraenoyl]-sn-glycero-3-phosphocholine + A + H2O [RHEA:53676]
  (5S)-hydroxy-(6E,8Z,11Z,14Z)-eicosatetraenoate + AH2 + O2 = (5S,15R)-dihydroxy-(6E,8Z,11Z,13E)-eicosatetraenoate + A + H2O [RHEA:48812]
  (5Z,8Z,11Z,14Z)-eicosatetraenoate + AH2 + O2 = (11R)-hydroxy-(5Z,8Z,12E,14Z)-eicosatetraenoate + A + H2O [RHEA:50852]
  (5Z,8Z,11Z,14Z)-eicosatetraenoate + AH2 + O2 = (15R)-hydroxy-(5Z,8Z,11Z,13E)-eicosatetraenoate + A + H2O [RHEA:50856]
  (5Z,8Z,11Z,14Z,17Z)-eicosapentaenoate + AH2 + O2 = (18R)-hydroxy-(5Z,8Z,11Z,14Z,16E)-eicosapentaenoate + A + H2O [RHEA:48836]
  (7Z,10Z,13Z,16Z,19Z)-docosapentaenoate + AH2 + O2 = 13R-hydroxy-(7Z,10Z,14E,16Z,19Z)-docosapentaenoate + A + H2O [RHEA:48852]
  (15S)-hydroperoxy-(5Z,8Z,11Z,13E)-eicosatetraenoate + AH2 = (15S)-hydroxy-(5Z,8Z,11Z,13E)-eicosatetraenoate + A + H2O [RHEA:48856]
  (9Z,12Z)-octadecadienoate + AH2 + O2 = 13-hydroxy-(9Z,11E)-octadecadienoate + A + H2O [RHEA:50860]
  2-(5Z,8Z,11Z,14Z)-eicosatetraenoyl-sn-glycero-3-phosphocholine + 2 O2 = 2-(prostaglandin G2)-sn-glycero-3-phosphocholine [RHEA:54212]
